Organism: Rhynochetos jubatus. Proteins placed by automatic annotation (unreviewed entries).

Other members. Genes: Th_0 (RHYJUB_R14080, A0A7K6S6C8)

Pathway: dopamine biosynthesis (catecholamine biosynthesis) in Rhynochetos jubatus.
